Organism: Deinococcus arcticus. Proteins placed by automatic annotation (unreviewed entries).

Sub-pathway: CTP from cytidine
Step 1 of 3: uridine/cytidine kinase (EC 2.7.1.48). Genes: udk (C8263_06490, A0A2T3WAT9)
  uridine + ATP = UMP + ADP + H(+) [RHEA:16825]
  cytidine + ATP = CMP + ADP + H(+) [RHEA:24674]

Pathway: CTP biosynthesis via salvage pathway (pyrimidine metabolism) in Deinococcus arcticus.
